A KEGG organism pathway
Organism: Agrilus planipennis (emerald ash borer) (Eukaryotes > Animals > Insects > Coleoptera)
The steps and any description are KEGG's general ones. This genome's genes are matched to them by orthology.

## Reaction sequence 1 (genes listed for only part of it)
(1) 5-Phospho-alpha-D-ribose 1-diphosphate + L-Glutamine => 5-Phosphoribosylamine. 5-Phosphoribosylamine + Diphosphate + L-Glutamate <=> L-Glutamine + 5-Phospho-alpha-D-ribose 1-diphosphate + H2O (R01072, EC 2.4.2.14). Catalysed by amidophosphoribosyltransferase: 108738576, 108744889.
(2) 5-Phosphoribosylamine => 5'-Phosphoribosylglycinamide. ATP + 5-Phosphoribosylamine + Glycine <=> ADP + Orthophosphate + 5'-Phosphoribosylglycinamide (R04144, EC 6.3.4.13). Catalysed by phosphoribosylamine--glycine ligase / phosphoribosylglycinamide formyltransferase / phosphoribosylformylglycinamidine cyclo-ligase: Gart (108736128).
(3) 5'-Phosphoribosylglycinamide => 5'-Phosphoribosyl-N-formylglycinamide. 10-Formyltetrahydrofolate + 5'-Phosphoribosylglycinamide <=> Tetrahydrofolate + 5'-Phosphoribosyl-N-formylglycinamide (R04325, EC 2.1.2.2). Catalysed by phosphoribosylamine--glycine ligase / phosphoribosylglycinamide formyltransferase / phosphoribosylformylglycinamidine cyclo-ligase: Gart.
(4) 5'-Phosphoribosyl-N-formylglycinamide => 2-(Formamido)-N1-(5'-phosphoribosyl)acetamidine. ATP + 5'-Phosphoribosyl-N-formylglycinamide + L-Glutamine + H2O <=> ADP + Orthophosphate + 2-(Formamido)-N1-(5'-phosphoribosyl)acetamidine + L-Glutamate (R04463, EC 6.3.5.3). Catalysed by phosphoribosylformylglycinamidine synthase: 108741346.
(5) 2-(Formamido)-N1-(5'-phosphoribosyl)acetamidine => Aminoimidazole ribotide. ATP + 2-(Formamido)-N1-(5'-phosphoribosyl)acetamidine <=> ADP + Orthophosphate + Aminoimidazole ribotide (R04208, EC 6.3.3.1). Catalysed by phosphoribosylamine--glycine ligase / phosphoribosylglycinamide formyltransferase / phosphoribosylformylglycinamidine cyclo-ligase: Gart.
(6) Aminoimidazole ribotide => 5-Carboxyamino-1-(5-phospho-D-ribosyl)imidazole. Reaction R07404. No gene is listed for this step.
(7) 5-Carboxyamino-1-(5-phospho-D-ribosyl)imidazole <=> 1-(5-Phospho-D-ribosyl)-5-amino-4-imidazolecarboxylate. Reaction R07405. No gene is listed for this step.
Alternative to steps 6-7: Aminoimidazole ribotide <=> 1-(5-Phospho-D-ribosyl)-5-amino-4-imidazolecarboxylate. 1-(5-Phospho-D-ribosyl)-5-amino-4-imidazolecarboxylate <=> Aminoimidazole ribotide + CO2 (R04209, EC 4.1.1.21). Catalysed by phosphoribosylaminoimidazole carboxylase / phosphoribosylaminoimidazole-succinocarboxamide synthase: Paics (108738575).
(8) 1-(5-Phospho-D-ribosyl)-5-amino-4-imidazolecarboxylate <=> 1-(5'-Phosphoribosyl)-5-amino-4-(N-succinocarboxamide)-imidazole. ATP + 1-(5-Phospho-D-ribosyl)-5-amino-4-imidazolecarboxylate + L-Aspartate <=> ADP + Orthophosphate + 1-(5'-Phosphoribosyl)-5-amino-4-(N-succinocarboxamide)-imidazole (R04591, EC 6.3.2.6). Catalysed by phosphoribosylaminoimidazole carboxylase / phosphoribosylaminoimidazole-succinocarboxamide synthase: Paics.
(9) 1-(5'-Phosphoribosyl)-5-amino-4-(N-succinocarboxamide)-imidazole <=> 1-(5'-Phosphoribosyl)-5-amino-4-imidazolecarboxamide. 1-(5'-Phosphoribosyl)-5-amino-4-(N-succinocarboxamide)-imidazole <=> Fumarate + 1-(5'-Phosphoribosyl)-5-amino-4-imidazolecarboxamide (R04559, EC 4.3.2.2). Catalysed by adenylosuccinate lyase: 112906469, 108737825.
(10) 1-(5'-Phosphoribosyl)-5-amino-4-imidazolecarboxamide => 1-(5'-Phosphoribosyl)-5-formamido-4-imidazolecarboxamide. 10-Formyltetrahydrofolate + 1-(5'-Phosphoribosyl)-5-amino-4-imidazolecarboxamide <=> Tetrahydrofolate + 1-(5'-Phosphoribosyl)-5-formamido-4-imidazolecarboxamide (R04560, EC 2.1.2.3). Catalysed by phosphoribosylaminoimidazolecarboxamide formyltransferase / IMP cyclohydrolase: 108739240.
(11) 1-(5'-Phosphoribosyl)-5-formamido-4-imidazolecarboxamide <=> IMP. IMP + H2O <=> 1-(5'-Phosphoribosyl)-5-formamido-4-imidazolecarboxamide (R01127, EC 3.5.4.10). Catalysed by phosphoribosylaminoimidazolecarboxamide formyltransferase / IMP cyclohydrolase: 108739240.

## Reaction sequence 2
(1) AMP => IMP. AMP + H2O <=> IMP + Ammonia (R00181, EC 3.5.4.6). Catalysed by AMP deaminase: 108742994.
(2) IMP => Inosine. IMP + H2O <=> Inosine + Orthophosphate (R01126, EC 3.1.3.5). Catalysed by 5'-nucleotidase: 108743363, Nt5b (108732341); 5'-nucleotidase: 112903994, 108735755.
(3) From the substrate of step 1: AMP => Adenosine. AMP + H2O <=> Adenosine + Orthophosphate (R00183, EC 3.1.3.5). Catalysed by 5'-nucleotidase: 108743363, Nt5b; 5'-nucleotidase: 112903994, 108735755.
(4) Adenosine => Inosine. Adenosine + H2O <=> Inosine + Ammonia (R01560, EC 3.5.4.4). Catalysed by adenosine deaminase CECR1: 108737123, 108743498, 108743497.
(5) Inosine <=> Hypoxanthine. Inosine + Orthophosphate <=> Hypoxanthine + alpha-D-Ribose 1-phosphate (R01863, EC 2.4.2.1). Catalysed by purine-nucleoside phosphorylase: 108742620, 108732819.
(6) Hypoxanthine => Xanthine. Hypoxanthine + NAD+ + H2O <=> Xanthine + NADH + H+ (R01768, EC 1.17.1.4). Catalysed by xanthine dehydrogenase/oxidase: 112906752, ry (108745235), 108745232. Alternatively: Hypoxanthine + Oxygen + H2O <=> Xanthine + Hydrogen peroxide (R01769, EC 1.17.3.2). Catalysed by xanthine dehydrogenase/oxidase: 112906752, ry, 108745232.
(7) Xanthine => Urate. Xanthine + NAD+ + H2O <=> Urate + NADH + H+ (R02103, EC 1.17.1.4). Catalysed by xanthine dehydrogenase/oxidase: 112906752, ry, 108745232. Alternatively: Xanthine + H2O + Oxygen <=> Urate + Hydrogen peroxide (R02107, EC 1.17.3.2). Catalysed by xanthine dehydrogenase/oxidase: 112906752, ry, 108745232.

## Reaction sequence 3
(1) IMP => N6-(1,2-Dicarboxyethyl)-AMP. GTP + IMP + L-Aspartate <=> GDP + Orthophosphate + N6-(1,2-Dicarboxyethyl)-AMP (R01135, EC 6.3.4.4). Catalysed by adenylosuccinate synthase: 108738655.
(2) N6-(1,2-Dicarboxyethyl)-AMP => AMP. N6-(1,2-Dicarboxyethyl)-AMP <=> Fumarate + AMP (R01083, EC 4.3.2.2). Catalysed by adenylosuccinate lyase: 112906469, 108737825.
(3) AMP <=> ADP. ATP + AMP <=> 2 ADP (R00127, EC 2.7.4.3). Catalysed by adenylate kinase: 108738372, 108734753, 108735411, Ak2 (108738543), 108743642; adenylate kinase: Ak6 (108742130). Alternatively: Nucleoside triphosphate + AMP <=> NDP + ADP (R00333, EC 2.7.4.10). Catalysed by nucleoside-triphosphate--adenylate kinase: Ak3 (108737571).
(4) ADP <=> ATP. ATP + NDP <=> ADP + Nucleoside triphosphate (R00331, EC 2.7.4.6). Catalysed by nucleoside-diphosphate kinase: awd (108737386), 108743985, 108734933.

## Reaction sequence 4
(1) IMP => Xanthosine 5'-phosphate. IMP + NAD+ + H2O <=> Xanthosine 5'-phosphate + NADH + H+ (R01130, EC 1.1.1.205). Catalysed by IMP dehydrogenase: ras (108735300).
(2) Xanthosine 5'-phosphate => GMP. ATP + Xanthosine 5'-phosphate + Ammonia <=> AMP + Diphosphate + GMP (R01230, EC 6.3.5.2). Catalysed by GMP synthase (glutamine-hydrolysing): bur (108736141). Alternatively: ATP + Xanthosine 5'-phosphate + L-Glutamine + H2O <=> AMP + Diphosphate + GMP + L-Glutamate (R01231, EC 6.3.5.2). Catalysed by GMP synthase (glutamine-hydrolysing): bur.
(3) GMP <=> GDP. ATP + GMP <=> ADP + GDP (R00332, EC 2.7.4.8). Catalysed by guanylate kinase: 112903871, 112906810, 108744897.
(4) GDP <=> GTP. ATP + GDP <=> ADP + GTP (R00330, EC 2.7.4.6). Catalysed by nucleoside-diphosphate kinase: awd, 108743985, 108734933.

## Reaction sequence 5
(1) GMP => Guanosine. GMP + H2O <=> Guanosine + Orthophosphate (R01227, EC 3.1.3.5). Catalysed by 5'-nucleotidase: 108743363, Nt5b; 5'-nucleotidase: 112903994, 108735755.
(2) Guanosine <=> Guanine. Guanosine + Orthophosphate <=> Guanine + alpha-D-Ribose 1-phosphate (R02147, EC 2.4.2.1). Catalysed by purine-nucleoside phosphorylase: 108742620, 108732819.
(3) Guanine => Xanthine. Guanine + H2O <=> Xanthine + Ammonia (R01676, EC 3.5.4.3). Catalysed by guanine deaminase: 108732396.
(4) Xanthine => Urate. Reaction R02103 (112906752, ry, 108745232), as in step 7 of reaction sequence 2. Alternatively: Reaction R02107 (112906752, ry, 108745232), as in step 7 of reaction sequence 2.

## Reaction sequence 6
(1) ADP => dADP. dADP + Thioredoxin disulfide + H2O <=> Thioredoxin + ADP (R02017, EC 1.17.4.1). Catalysed by ribonucleoside-diphosphate reductase subunit M1: RnrL (108741396); ribonucleoside-diphosphate reductase subunit M2: RnrS (108743458).
(2) dADP <=> dATP. ATP + dADP <=> ADP + dATP (R01137, EC 2.7.4.6). Catalysed by nucleoside-diphosphate kinase: awd, 108743985, 108734933.
(3) New starting compound: GDP => dGDP. dGDP + Thioredoxin disulfide + H2O <=> GDP + Thioredoxin (R02019, EC 1.17.4.1). Catalysed by ribonucleoside-diphosphate reductase subunit M1: RnrL; ribonucleoside-diphosphate reductase subunit M2: RnrS.
(4) dGDP <=> dGTP. ATP + dGDP <=> ADP + dGTP (R01857, EC 2.7.4.6). Catalysed by nucleoside-diphosphate kinase: awd, 108743985, 108734933.
(5) New starting compound: CDP => dCDP. dCDP + Thioredoxin disulfide + H2O <=> Thioredoxin + CDP (R02024, EC 1.17.4.1). Catalysed by ribonucleoside-diphosphate reductase subunit M1: RnrL; ribonucleoside-diphosphate reductase subunit M2: RnrS.
(6) dCDP => dCTP. ATP + dCDP <=> ADP + dCTP (R02326, EC 2.7.4.6). Catalysed by nucleoside-diphosphate kinase: awd, 108743985, 108734933.
(7) New starting compound: UDP => dUDP. dUDP + Thioredoxin disulfide + H2O <=> Thioredoxin + UDP (R02018, EC 1.17.4.1). Catalysed by ribonucleoside-diphosphate reductase subunit M1: RnrL; ribonucleoside-diphosphate reductase subunit M2: RnrS.
(8) dUDP => dUTP. ATP + dUDP <=> ADP + dUTP (R02331, EC 2.7.4.6). Catalysed by nucleoside-diphosphate kinase: awd, 108743985, 108734933.

## Further reactions
Urate => 5-Hydroxyisourate. Urate + Oxygen + H2O <=> 5-Hydroxyisourate + Hydrogen peroxide (R02106, EC 1.7.3.3). Catalysed by urate oxidase: 108738723.
D-Ribose 5-phosphate => 5-Phospho-alpha-D-ribose 1-diphosphate. ATP + D-Ribose 5-phosphate <=> AMP + 5-Phospho-alpha-D-ribose 1-diphosphate (R01049, EC 2.7.6.1). Catalysed by ribose-phosphate pyrophosphokinase: Prps (108742332).
1-(5'-Phosphoribosyl)-5-amino-4-imidazolecarboxamide <=> 5-Amino-4-imidazolecarboxyamide. 1-(5'-Phosphoribosyl)-5-amino-4-imidazolecarboxamide + Diphosphate <=> 5-Amino-4-imidazolecarboxyamide + 5-Phospho-alpha-D-ribose 1-diphosphate (R04378, EC 2.4.2.7). Catalysed by adenine phosphoribosyltransferase: 112903951, 108738235.
Adenine <=> Deoxyadenosine. Deoxyadenosine + Orthophosphate <=> Adenine + 2-Deoxy-D-ribose 1-phosphate (R02557, EC 2.4.2.1). Catalysed by purine-nucleoside phosphorylase: 108742620, 108732819.
Deoxyadenosine => dAMP. ATP + Deoxyadenosine <=> ADP + dAMP (R02089, EC 2.7.1.145). Catalysed by deoxynucleoside kinase: 108736123, 108740527.
dAMP <=> dADP. ATP + dAMP <=> ADP + dADP (R01547, EC 2.7.4.3). Catalysed by adenylate kinase: 108738372, 108734753, 108735411, Ak2, 108743642; adenylate kinase: Ak6.
dAMP <=> Deoxyadenosine. dAMP + H2O <=> Deoxyadenosine + Orthophosphate (R02088, EC 3.1.3.5, 3.1.3.89). Catalysed by 5'-nucleotidase: 108743363, Nt5b; 5'-deoxynucleotidase: 112905871, 108738763; 5'-nucleotidase: 112903994, 108735755.
Deoxyadenosine => Deoxyinosine. Deoxyadenosine + H2O <=> Deoxyinosine + Ammonia (R02556, EC 3.5.4.4). Catalysed by adenosine deaminase CECR1: 108737123, 108743498, 108743497.
Deoxyinosine <=> Hypoxanthine. Deoxyinosine + Orthophosphate <=> Hypoxanthine + 2-Deoxy-D-ribose 1-phosphate (R02748, EC 2.4.2.1). Catalysed by purine-nucleoside phosphorylase: 108742620, 108732819.
Adenine => 8-Hydroxyadenine. Adenine + NAD+ + H2O <=> 8-Hydroxyadenine + NADH + H+ (R12987, EC 1.17.1.4). Catalysed by xanthine dehydrogenase/oxidase: 112906752, ry, 108745232.
8-Hydroxyadenine => 2,8-Dihydroxyadenine. 8-Hydroxyadenine + NAD+ + H2O <=> 2,8-Dihydroxyadenine + NADH + H+ (R12988, EC 1.17.1.4). Catalysed by xanthine dehydrogenase/oxidase: 112906752, ry, 108745232.
8-Hydroxyadenine => 2,8-Dihydroxyadenine. 8-Hydroxyadenine + H2O + Oxygen <=> 2,8-Dihydroxyadenine + Hydrogen peroxide (R12990, EC 1.17.3.2). Catalysed by xanthine dehydrogenase/oxidase: 112906752, ry, 108745232.
Adenine => 8-Hydroxyadenine. Adenine + H2O + Oxygen <=> 8-Hydroxyadenine + Hydrogen peroxide (R12989, EC 1.17.3.2). Catalysed by xanthine dehydrogenase/oxidase: 112906752, ry, 108745232.
AMP <=> Adenine. AMP + Diphosphate <=> Adenine + 5-Phospho-alpha-D-ribose 1-diphosphate (R00190, EC 2.4.2.7). Catalysed by adenine phosphoribosyltransferase: 112903951, 108738235.
Adenosine <=> AMP. ATP + Adenosine <=> ADP + AMP (R00185, EC 2.7.1.20). Catalysed by adenosine kinase: 108739642, Adk2 (108740703), 108741078.
Adenosine <=> Adenine. Adenosine + Orthophosphate <=> Adenine + alpha-D-Ribose 1-phosphate (R01561, EC 2.4.2.1). Catalysed by purine-nucleoside phosphorylase: 108742620, 108732819.
Xanthosine 5'-phosphate => Xanthosine. Xanthosine 5'-phosphate + H2O <=> Xanthosine + Orthophosphate (R02719, EC 3.1.3.5). Catalysed by 5'-nucleotidase: 108743363, Nt5b; 5'-nucleotidase: 112903994, 108735755.
Xanthosine <=> Xanthine. Xanthosine + Orthophosphate <=> Xanthine + alpha-D-Ribose 1-phosphate (R02297, EC 2.4.2.1). Catalysed by purine-nucleoside phosphorylase: 108742620, 108732819.
ATP => ADP. ATP + H2O <=> ADP + Orthophosphate (R00086, EC 3.6.1.15). Catalysed by nucleoside-triphosphatase: 108743294.
ATP => 3',5'-Cyclic AMP. ATP <=> 3',5'-Cyclic AMP + Diphosphate (R00089, EC 4.6.1.1). Catalysed by adenylate cyclase 1: rut (108736715); adenylate cyclase 2: 108733663, Adcy2 (108742235); adenylate cyclase 3: 108740017; adenylate cyclase 9: Ac13E (108738447); adenylate cyclase 10: 108743287, 108742398.
3',5'-Cyclic AMP => AMP. 3',5'-Cyclic AMP + H2O <=> AMP (R00191, EC 3.1.4.17, 3.1.4.53). Catalysed by cAMP-specific phosphodiesterase 4: 108733578; dual 3',5'-cyclic-AMP and -GMP phosphodiesterase 11: 108735878; cGMP-dependent 3',5'-cyclic phosphodiesterase: 108733013; high affinity cAMP-specific 3',5'-cyclic phosphodiesterase 7: 108734071; high affinity cAMP-specific and IBMX-insensitive 3',5'-cyclic phosphodiesterase 8: 108739519; cAMP and cAMP-inhibited cGMP 3',5'-cyclic phosphodiesterase 10: 108736785, 108737157, 108739846, 108739847.
GMP => IMP. IMP + Ammonia + NADP+ <=> GMP + NADPH + H+ (R01134, EC 1.7.1.7). Catalysed by GMP reductase: 108743563.
GDP => GMP. GDP + H2O <=> GMP + Orthophosphate (R00328, EC 3.6.1.6). Catalysed by ectonucleoside triphosphate diphosphohydrolase 5/6: 108745101; soluble calcium-activated nucleotidase 1: 108739562.
dGTP => dGMP. dGTP + H2O <=> dGMP + Diphosphate (R01855, EC 3.6.1.-). Catalysed by XTP/dITP diphosphohydrolase: 108740668.
dGMP <=> Deoxyguanosine. dGMP + H2O <=> Deoxyguanosine + Orthophosphate (R01968, EC 3.1.3.5, 3.1.3.89). Catalysed by 5'-nucleotidase: 108743363, Nt5b; 5'-deoxynucleotidase: 112905871, 108738763; 5'-nucleotidase: 112903994, 108735755.
Deoxyguanosine <=> dGMP. ATP + Deoxyguanosine <=> ADP + dGMP (R01967, EC 2.7.1.145). Catalysed by deoxynucleoside kinase: 108736123, 108740527.
dGMP <=> dGDP. ATP + dGMP <=> ADP + dGDP (R02090, EC 2.7.4.8). Catalysed by guanylate kinase: 112903871, 112906810, 108744897.
N6-Succino-2-amino-2'-deoxyadenylate => dZMP. N6-Succino-2-amino-2'-deoxyadenylate <=> dZMP + Fumarate (R12851, EC 4.3.2.2). Catalysed by adenylosuccinate lyase: 112906469, 108737825.
dZMP => dZDP. dZMP + ATP <=> dZDP + ADP (R12852, EC 2.7.4.8). Catalysed by guanylate kinase: 112903871, 112906810, 108744897.
dZDP => dZTP. dZDP + ATP <=> dZTP + ADP (R12853, EC 2.7.4.6). Catalysed by nucleoside-diphosphate kinase: awd, 108743985, 108734933.
Deoxyguanosine <=> Guanine. Deoxyguanosine + Orthophosphate <=> Guanine + 2-Deoxy-D-ribose 1-phosphate (R01969, EC 2.4.2.1). Catalysed by purine-nucleoside phosphorylase: 108742620, 108732819.
Guanosine 3'-diphosphate 5'-triphosphate <=> Guanosine 3',5'-bis(diphosphate). Guanosine 3'-diphosphate 5'-triphosphate + H2O <=> Guanosine 3',5'-bis(diphosphate) + Orthophosphate (R03409, EC 3.6.1.11). Catalysed by exopolyphosphatase: pn (108738351).
Guanosine 3',5'-bis(diphosphate) <=> GDP. Guanosine 3',5'-bis(diphosphate) + H2O <=> GDP + Diphosphate (R00336, EC 3.1.7.2). Catalysed by guanosine-3',5'-bis(diphosphate) 3'-pyrophosphohydrolase: Mesh1 (108734328).
GTP => 3',5'-Cyclic GMP. GTP <=> 3',5'-Cyclic GMP + Diphosphate (R00434, EC 4.6.1.1, 4.6.1.2). Catalysed by guanylate cyclase, other: 108738519, Gyc32E (108732777), 108744353, Gyc88E (108733361); adenylate cyclase 1: rut; adenylate cyclase 2: 108733663, Adcy2; adenylate cyclase 3: 108740017; adenylate cyclase 9: Ac13E; adenylate cyclase 10: 108743287, 108742398; guanylate cyclase soluble subunit alpha: Gycalpha99B (108740637); guanylate cyclase soluble subunit beta: Gycbeta100B (108740641); guanylate cyclase 2F: 108740664; atrial natriuretic peptide receptor 1: 108733837.
3',5'-Cyclic GMP => GMP. 3',5'-Cyclic GMP + H2O <=> GMP (R01234, EC 3.1.4.17, 3.1.4.35). Catalysed by dual 3',5'-cyclic-AMP and -GMP phosphodiesterase 11: 108735878; retinal rod rhodopsin-sensitive cGMP 3',5'-cyclic phosphodiesterase subunit delta: 112905588, 112905589, 112906850, 108742931; high affinity cGMP-specific 3',5'-cyclic phosphodiesterase 9: 108735029; cGMP-specific 3',5'-cyclic phosphodiesterase, invertebrate: 108745273; cGMP-dependent 3',5'-cyclic phosphodiesterase: 108733013; cAMP and cAMP-inhibited cGMP 3',5'-cyclic phosphodiesterase 10: 108736785, 108737157, 108739846, 108739847.
IDP <=> ITP. ATP + IDP <=> ADP + ITP (R00722, EC 2.7.4.6). Catalysed by nucleoside-diphosphate kinase: awd, 108743985, 108734933.
ITP => IMP. ITP + H2O <=> IMP + Diphosphate (R00720, EC 3.6.1.66). Catalysed by XTP/dITP diphosphohydrolase: 108740668.
IDP => IMP. IDP + H2O <=> IMP + Orthophosphate (R00961, EC 3.6.1.6). Catalysed by ectonucleoside triphosphate diphosphohydrolase 5/6: 108745101; soluble calcium-activated nucleotidase 1: 108739562.
ADP-ribose => D-Ribose 5-phosphate. ADP-ribose + H2O <=> AMP + D-Ribose 5-phosphate (R01054, EC 3.6.1.13). Catalysed by ADP-ribose diphosphatase: 112903877, 108732654.
alpha-D-Ribose 1-phosphate <=> D-Ribose 5-phosphate (R01057, EC 5.4.2.2). Catalysed by phosphoglucomutase: Pgm1 (108735889).
XTP => Xanthosine 5'-phosphate. XTP + H2O <=> Xanthosine 5'-phosphate + Diphosphate (R02720, EC 3.6.1.66). Catalysed by XTP/dITP diphosphohydrolase: 108740668.
dIDP <=> dITP. ATP + dIDP <=> ADP + dITP (R03530, EC 2.7.4.6). Catalysed by nucleoside-diphosphate kinase: awd, 108743985, 108734933.
dITP => 2'-Deoxyinosine 5'-phosphate. dITP + H2O <=> 2'-Deoxyinosine 5'-phosphate + Diphosphate (R03531, EC 3.6.1.66). Catalysed by XTP/dITP diphosphohydrolase: 108740668.
Sulfate => Adenylyl sulfate. ATP + Sulfate <=> Diphosphate + Adenylyl sulfate (R00529, EC 2.7.7.4). Catalysed by 3'-phosphoadenosine 5'-phosphosulfate synthase: 108744269.
Adenylyl sulfate => 3'-Phosphoadenylyl sulfate. ATP + Adenylyl sulfate <=> ADP + 3'-Phosphoadenylyl sulfate (R00509, EC 2.7.1.25). Catalysed by 3'-phosphoadenosine 5'-phosphosulfate synthase: 108744269.

The pathway described above: Purine metabolism - Agrilus planipennis (emerald ash borer)
KEGG pathway apln00230
Class: Metabolism > Nucleotide metabolism

## Modules complete in this genome
De novo purine biosynthesis, PRPP + glutamine => IMP (M00048)
Adenine ribonucleotide biosynthesis, IMP => ADP,ATP (M00049)
Guanine ribonucleotide biosynthesis, IMP => GDP,GTP (M00050)
Deoxyribonucleotide biosynthesis, ADP/GDP/CDP/UDP => dATP/dGTP/dCTP/dUTP (M00053)
PRPP biosynthesis, ribose-5P => PRPP (M00005)
Guanine ribonucleotide degradation, GMP => Urate (M00959)
Adenine ribonucleotide degradation, AMP => Urate (M00958)
